Pathway: Biosynthesis of unsaturated fatty acids - Chryseotalea sp. WA131a
KEGG pathway chrw01040
Organism: Chryseotalea sp. WA131a (Prokaryotes > Bacteria > Bacteroidota > Chryseotalea)
The steps and any description are KEGG's general ones. This genome's genes are matched to them by orthology.
Only part of this genome's gene assignments is listed here.
Class: Metabolism > Lipid metabolism

## Reactions
- (6Z,9Z,12Z,15Z,18Z,21Z)-Tetracosahexaenoyl-CoA => (2E,6Z,9Z,12Z,15Z,18Z,21Z)-Tetracosaheptaenoyl-CoA. (6Z,9Z,12Z,15Z,18Z,21Z)-Tetracosahexaenoyl-CoA + Oxygen <=> (2E,6Z,9Z,12Z,15Z,18Z,21Z)-Tetracosaheptaenoyl-CoA + Hydrogen peroxide (R07934, EC 1.3.3.6). Catalysed by acyl-CoA oxidase: KA713_11610.
- (6Z,9Z,12Z,15Z,18Z)-Tetracosapentaenoyl-CoA => (2E,6Z,9Z,12Z,15Z,18Z)-Tetracosahexaenoyl-CoA. (6Z,9Z,12Z,15Z,18Z)-Tetracosapentaenoyl-CoA + Oxygen <=> (2E,6Z,9Z,12Z,15Z,18Z)-Tetracosahexaenoyl-CoA + Hydrogen peroxide (R07950, EC 1.3.3.6). Catalysed by acyl-CoA oxidase: KA713_11610.
